Organism: Paenibacillus sambharensis. Proteins placed by automatic annotation (unreviewed entries).

Sub-pathway: ppGpp from GTP
Step 1 of 2: GTP diphosphokinase (EC 2.7.6.5). Genes: DNH61_19595 (A0A2W1LRT3)
  GTP + ATP = guanosine 3'-diphosphate 5'-triphosphate + AMP [RHEA:22088]

Not placed at a step:
Other members. Genes: DNH61_11105 (A0A2W1LAQ1), DNH61_10175 (A0A2W1LVK4)

Pathway: ppGpp biosynthesis (purine metabolism) in Paenibacillus sambharensis.
